Organism: Populus trichocarpa

Inferred computationally, by protein orthology, from the curated rice pathway; names of forms and residue numbers follow that pathway's proteins.

Steps, following the curated links (steps without a link are placed after those that make their inputs):

Step 1. genistein+dimethylallyl-PP->lupiwighteone+diphosphate
Equation: genistein + DMAPP -> lupiwighteone + PPi
Location: cytosol
Where:
  DMAPP = prenyl diphosphate
Leads to: step 2, step 3

Step 2. genistein+dimethylallyl-PP->isowighteone+diphosphate
Equation: genistein + DMAPP -> isowighteone + PPi
Location: cytosol
Leads to: step 3

Step 3. genistein+dimethylallyl-PP->wighteone+diphosphate
Equation: genistein + DMAPP -> wighteone + PPi
Location: cytosol

Step 4. 2'-hydroxygenistein+dimethylallyl-PP->luteone+diphosphate
Equation: 2'-hydroxygenistein + DMAPP -> luteone + PPi
Location: cytosol

Step 5. 2'-hydroxygenistein+dimethylallyl-PP->phaseoluteone+diphosphate
Equation: 2'-hydroxygenistein + DMAPP -> phaseoluteone + PPi
Location: cytosol

Pathway: Wighteone and luteone biosynthesis
Plant Reactome R-PTI-1119472; GO: flavonoid phytoalexin biosynthetic process (GO:0009716)

Part of: Secondary metabolism